Organism: Yersinia ruckeri. Proteins placed by automatic annotation (unreviewed entries).

Sub-pathway: D-ribose 5-phosphate from D-ribulose 5-phosphate (non-oxidative stage)
Step 1 of 1: ribose-5-phosphate isomerase (EC 5.3.1.6). Genes: rpiA (NCTC10476_02763, A0A085UB55)
  aldehydo-D-ribose 5-phosphate = D-ribulose 5-phosphate [RHEA:14657]

Sub-pathway: D-glyceraldehyde 3-phosphate and beta-D-fructose 6-phosphate from D-ribose 5-phosphate and D-xylulose 5-phosphate (non-oxidative stage)
Step 2 of 3: transaldolase (EC 2.2.1.2). Genes: talB (NCTC10476_01527, A0A0A8V9E2)
  D-sedoheptulose 7-phosphate + D-glyceraldehyde 3-phosphate = D-erythrose 4-phosphate + beta-D-fructose 6-phosphate [RHEA:17053]

Sub-pathway: D-ribulose 5-phosphate from D-glucose 6-phosphate (oxidative stage)
Step 1 of 3: glucose-6-phosphate dehydrogenase (NADP(+)) (EC 1.1.1.49); glucose-6-phosphate dehydrogenase [NAD(P)(+)] (EC 1.1.1.363). Genes: zwf (NCTC10476_00500, A0A085U8H9)
  D-glucose 6-phosphate + NADP(+) = 6-phospho-D-glucono-1,5-lactone + NADPH + H(+) [RHEA:15841]
Step 2 of 3: 6-phosphogluconolactonase (EC 3.1.1.31). Genes: pgl (NCTC10476_00915, A0A085U4H0)
  6-phospho-D-glucono-1,5-lactone + H2O = 6-phospho-D-gluconate + H(+) [RHEA:12556]
Step 3 of 3: phosphogluconate dehydrogenase (NADP(+)-dependent, decarboxylating) (EC 1.1.1.44). Genes: gnd (NCTC10476_00823, A0A085U9N6)
  6-phospho-D-gluconate + NADP(+) = D-ribulose 5-phosphate + CO2 + NADPH [RHEA:10116]

Pathway: pentose phosphate pathway (carbohydrate degradation) in Yersinia ruckeri.
